Oxidative phosphorylation - Borrelia turdi
KEGG pathway btud00190
Organism: Borrelia turdi (Prokaryotes > Bacteria > Spirochaetota > Borreliella)
Projected from a reference pathway through KEGG orthologs, so not all of it need apply to this organism.
Only part of this genome's gene assignments is listed here.
Class: Metabolism > Energy metabolism

Genes
  QIA31_00995: V-type ATP synthase subunit E [K02121]
